Organism: Pseudoduganella lutea. Proteins placed by automatic annotation (unreviewed entries).

Member: phenylacetate--CoA ligase (EC 6.2.1.30). Genes: paaF (EWM63_16565, A0A4V0Z3R9)
  2-phenylacetate + ATP + CoA = phenylacetyl-CoA + AMP + diphosphate [RHEA:20956]

Pathway: phenylacetate degradation (aromatic compound metabolism) in Pseudoduganella lutea.
